Organism: Elizabethkingia anophelis NUHP1, genome GCF_000495935.2 (Bacteroidota); 3 of 8 orthologous groups of one pathway present.

- pdxA, 4-hydroxy-L-threonine phosphate dehydrogenase PdxA (COG1995; EC 1.1.1.262): BD94_RS01355 (WP_024564780.1, 362 aa)
  4-(phosphooxy)-L-threonine + NAD(+) = 3-amino-2-oxopropyl phosphate + CO2 + NADH
- pdxJ, Pyridoxine 5'-phosphate synthase PdxJ (COG0854; EC 2.6.99.2): BD94_RS15230 (WP_024566148.1, 239 aa)
  3-amino-2-oxopropyl phosphate + 1-deoxy-D-xylulose 5-phosphate = pyridoxine 5'-phosphate + phosphate + 2 H2O + H(+)
- pdxH, Pyridoxine/pyridoxamine 5'-phosphate oxidase (COG0259; EC 1.4.3.5): BD94_RS02245 (WP_009085844.1, 214 aa)
  (1) pyridoxamine 5'-phosphate + O2 + H2O = pyridoxal 5'-phosphate + H2O2 + NH4(+). (2) pyridoxine 5'-phosphate + O2 = pyridoxal 5'-phosphate + H2O2
Not found in this genome: PdxB (COG1052), dxs (COG1154), pdxK (COG2240), SNZ1 (COG0214), SNZ2 (COG0311)

Pathway or system: Pyridoxal phosphate biosynthesis.
